A KEGG organism pathway
Organism: Vagococcus hydrophili (Prokaryotes > Bacteria > Bacilli > Vagococcus)
Projected from a reference pathway through KEGG orthologs, so not all of it need apply to this organism.

Reactions:
* UDP-N-acetyl-alpha-D-glucosamine => UDP-N-acetyl-3-(1-carboxyvinyl)-D-glucosamine. Phosphoenolpyruvate + UDP-N-acetyl-alpha-D-glucosamine <=> UDP-N-acetyl-3-(1-carboxyvinyl)-D-glucosamine + Orthophosphate (R00660, EC 2.5.1.7). Catalysed by UDP-N-acetylglucosamine 1-carboxyvinyltransferase: G7082_00470, murA (G7082_00965).
* UDP-N-acetyl-3-(1-carboxyvinyl)-D-glucosamine => UDP-N-acetylmuramate. UDP-N-acetylmuramate + NAD+ <=> UDP-N-acetyl-3-(1-carboxyvinyl)-D-glucosamine + NADH + H+ (R03191, EC 1.3.1.98). Catalysed by UDP-N-acetylmuramate dehydrogenase: murB (G7082_06980).
* UDP-N-acetylmuramate => UDP-N-acetylmuramoyl-L-alanine. ATP + UDP-N-acetylmuramate + L-Alanine <=> ADP + Orthophosphate + UDP-N-acetylmuramoyl-L-alanine (R03193, EC 6.3.2.8). Catalysed by UDP-N-acetylmuramate--alanine ligase: G7082_11875.
* UDP-N-acetylmuramoyl-L-alanine => UDP-N-acetylmuramoyl-L-alanyl-D-glutamate. ATP + UDP-N-acetylmuramoyl-L-alanine + D-Glutamate <=> ADP + Orthophosphate + UDP-N-acetylmuramoyl-L-alanyl-D-glutamate (R02783, EC 6.3.2.9). Catalysed by UDP-N-acetylmuramoylalanine--D-glutamate ligase: G7082_02755.
* UDP-N-acetylmuramoyl-L-alanyl-gamma-D-glutamyl-L-lysine + D-Alanyl-D-alanine => UDPMurNAc(oyl-L-Ala-D-gamma-Glu-L-Lys-D-Ala-D-Ala). ATP + UDP-N-acetylmuramoyl-L-alanyl-gamma-D-glutamyl-L-lysine + D-Alanyl-D-alanine <=> ADP + Orthophosphate + UDPMurNAc(oyl-L-Ala-D-gamma-Glu-L-Lys-D-Ala-D-Ala) (R04573, EC 6.3.2.10). Catalysed by UDP-N-acetylmuramoyl-tripeptide--D-alanyl-D-alanine ligase: G7082_04290.
* UDPMurNAc(oyl-L-Ala-D-gamma-Glu-L-Lys-D-Ala-D-Ala) + di-trans,poly-cis-Undecaprenyl phosphate => MurAc(oyl-L-Ala-D-gamma-Glu-L-Lys-D-Ala-D-Ala)-diphospho-undecaprenol. UDPMurNAc(oyl-L-Ala-D-gamma-Glu-L-Lys-D-Ala-D-Ala) + di-trans,poly-cis-Undecaprenyl phosphate <=> UMP + MurAc(oyl-L-Ala-D-gamma-Glu-L-Lys-D-Ala-D-Ala)-diphospho-undecaprenol (R05629, EC 2.7.8.13). Catalysed by phospho-N-acetylmuramoyl-pentapeptide-transferase: G7082_02760.
* MurAc(oyl-L-Ala-D-gamma-Glu-L-Lys-D-Ala-D-Ala)-diphospho-undecaprenol => Undecaprenyl-diphospho-N-acetylmuramoyl-(N-acetylglucosamine)-L-alanyl-gamma-D-glutamyl-L-lysyl-D-alanyl-D-alanine. MurAc(oyl-L-Ala-D-gamma-Glu-L-Lys-D-Ala-D-Ala)-diphospho-undecaprenol + UDP-N-acetyl-alpha-D-glucosamine <=> Undecaprenyl-diphospho-N-acetylmuramoyl-(N-acetylglucosamine)-L-alanyl-gamma-D-glutamyl-L-lysyl-D-alanyl-D-alanine + UDP (R05662, EC 2.4.1.227). Catalysed by UDP-N-acetylglucosamine--N-acetylmuramyl-(pentapeptide) pyrophosphoryl-undecaprenol N-acetylglucosamine transferase: murG (G7082_02750).
* Undecaprenyl-diphospho-N-acetylmuramoyl-(N-acetylglucosamine)-L-alanyl-gamma-D-glutamyl-L-lysyl-D-alanyl-D-alanine => Undecaprenyl-diphospho-N-acetylmuramoyl-(N-acetylglucosamine)-L-alanyl-D-isoglutaminyl-L-lysyl-D-alanyl-D-alanine. ATP + Undecaprenyl-diphospho-N-acetylmuramoyl-(N-acetylglucosamine)-L-alanyl-gamma-D-glutamyl-L-lysyl-D-alanyl-D-alanine + Ammonia <=> ADP + Orthophosphate + Undecaprenyl-diphospho-N-acetylmuramoyl-(N-acetylglucosamine)-L-alanyl-D-isoglutaminyl-L-lysyl-D-alanyl-D-alanine (R05030, EC 6.3.5.13). Catalysed by lipid II isoglutaminyl synthase (glutamine-hydrolysing): G7082_11060; lipid II isoglutaminyl synthase (glutamine-hydrolysing): G7082_11065.
* Undecaprenyl-diphospho-N-acetylmuramoyl-(N-acetylglucosamine)-L-alanyl-gamma-D-glutamyl-L-lysyl-D-alanyl-D-alanine => Undecaprenyl-diphospho-N-acetylmuramoyl-(N-acetylglucosamine)-L-alanyl-gamma-D-glutamyl-L-lysyl-(L-alanyl)-D-alanyl-D-alanine. L-Alanyl-tRNA + Undecaprenyl-diphospho-N-acetylmuramoyl-(N-acetylglucosamine)-L-alanyl-gamma-D-glutamyl-L-lysyl-D-alanyl-D-alanine <=> tRNA(Ala) + Undecaprenyl-diphospho-N-acetylmuramoyl-(N-acetylglucosamine)-L-alanyl-gamma-D-glutamyl-L-lysyl-(L-alanyl)-D-alanyl-D-alanine (R08779, EC 2.3.2.10). Catalysed by serine/alanine adding enzyme: G7082_03765.
* UDP-N-acetylmuramoyl-L-alanyl-D-glutamate => UDP-N-acetylmuramoyl-L-alanyl-gamma-D-glutamyl-meso-2,6-diaminopimelate. ATP + UDP-N-acetylmuramoyl-L-alanyl-D-glutamate + meso-2,6-Diaminoheptanedioate <=> ADP + Orthophosphate + UDP-N-acetylmuramoyl-L-alanyl-gamma-D-glutamyl-meso-2,6-diaminopimelate (R02788, EC 6.3.2.13). Catalysed by UDP-N-acetylmuramoyl-L-alanyl-D-glutamate--2,6-diaminopimelate ligase: G7082_12370.
* UDP-N-acetylmuramoyl-L-alanyl-gamma-D-glutamyl-meso-2,6-diaminopimelate + D-Alanyl-D-alanine => UDP-N-acetylmuramoyl-L-alanyl-D-glutamyl-6-carboxy-L-lysyl-D-alanyl-D-alanine. ATP + UDP-N-acetylmuramoyl-L-alanyl-gamma-D-glutamyl-meso-2,6-diaminopimelate + D-Alanyl-D-alanine <=> ADP + Orthophosphate + UDP-N-acetylmuramoyl-L-alanyl-D-glutamyl-6-carboxy-L-lysyl-D-alanyl-D-alanine (R04617, EC 6.3.2.10). Catalysed by UDP-N-acetylmuramoyl-tripeptide--D-alanyl-D-alanine ligase: G7082_04290.
* UDP-N-acetylmuramoyl-L-alanyl-D-glutamyl-6-carboxy-L-lysyl-D-alanyl-D-alanine + di-trans,poly-cis-Undecaprenyl phosphate => Undecaprenyl-diphospho-N-acetylmuramoyl-L-alanyl-D-glutamyl-meso-2,6-diaminopimeloyl-D-alanyl-D-alanine. UDP-N-acetylmuramoyl-L-alanyl-D-glutamyl-6-carboxy-L-lysyl-D-alanyl-D-alanine + di-trans,poly-cis-Undecaprenyl phosphate <=> UMP + Undecaprenyl-diphospho-N-acetylmuramoyl-L-alanyl-D-glutamyl-meso-2,6-diaminopimeloyl-D-alanyl-D-alanine (R05630, EC 2.7.8.13). Catalysed by phospho-N-acetylmuramoyl-pentapeptide-transferase: G7082_02760.
* Undecaprenyl-diphospho-N-acetylmuramoyl-L-alanyl-D-glutamyl-meso-2,6-diaminopimeloyl-D-alanyl-D-alanine => Undecaprenyl-diphospho-N-acetylmuramoyl-(N-acetylglucosamine)-L-alanyl-D-glutamyl-meso-2,6-diaminopimeloyl-D-alanyl-D-alanine. Undecaprenyl-diphospho-N-acetylmuramoyl-L-alanyl-D-glutamyl-meso-2,6-diaminopimeloyl-D-alanyl-D-alanine + UDP-N-acetyl-alpha-D-glucosamine <=> Undecaprenyl-diphospho-N-acetylmuramoyl-(N-acetylglucosamine)-L-alanyl-D-glutamyl-meso-2,6-diaminopimeloyl-D-alanyl-D-alanine + UDP (R05032, EC 2.4.1.227). Catalysed by UDP-N-acetylglucosamine--N-acetylmuramyl-(pentapeptide) pyrophosphoryl-undecaprenol N-acetylglucosamine transferase: murG.
* UDP-N-acetyl-3-(1-carboxyvinyl)-D-glucosamine => UDP-N-acetylmuramate. UDP-N-acetylmuramate + NADP+ <=> UDP-N-acetyl-3-(1-carboxyvinyl)-D-glucosamine + NADPH + H+ (R03192, EC 1.3.1.98). Catalysed by UDP-N-acetylmuramate dehydrogenase: murB.
* D-Alanine <=> D-Alanyl-D-alanine. ATP + 2 D-Alanine <=> ADP + Orthophosphate + D-Alanyl-D-alanine (R01150, EC 6.3.2.4). Catalysed by D-alanine-D-alanine ligase: G7082_04295, G7082_04370.
* di-trans,poly-cis-Undecaprenol => di-trans,poly-cis-Undecaprenyl phosphate. ATP + di-trans,poly-cis-Undecaprenol <=> ADP + di-trans,poly-cis-Undecaprenyl phosphate (R05626, EC 2.7.1.66). Catalysed by undecaprenol kinase: G7082_12560.
* trans,trans-Farnesyl diphosphate => di-trans,poly-cis-Undecaprenyl diphosphate. trans,trans-Farnesyl diphosphate + 8 Isopentenyl diphosphate <=> di-trans,poly-cis-Undecaprenyl diphosphate + 8 Diphosphate (R06447, EC 2.5.1.31). Catalysed by undecaprenyl diphosphate synthase: G7082_13975.
* di-trans,poly-cis-Undecaprenyl diphosphate => di-trans,poly-cis-Undecaprenyl phosphate. di-trans,poly-cis-Undecaprenyl diphosphate + H2O <=> di-trans,poly-cis-Undecaprenyl phosphate + Orthophosphate (R05627, EC 3.6.1.27). Catalysed by undecaprenyl-diphosphatase: G7082_14030; undecaprenyl-diphosphatase: G7082_04850.

Other genes on the map:
* G7082_08430: penicillin-binding protein [K05366; EC 2.4.99.28, 3.4.16.4]
* G7082_10915: PBP1A family penicillin-binding protein [K05366; EC 2.4.99.28, 3.4.16.4]
* G7082_04330: PBP1A family penicillin-binding protein [K12555; EC 2.4.99.28, 3.4.16.4]
* G7082_12355: hypothetical protein [K18149]
* G7082_04885: D-alanyl-D-alanine carboxypeptidase [K07258; EC 3.4.16.4]
* G7082_05410: D-alanyl-D-alanine carboxypeptidase [K07258; EC 3.4.16.4]
* G7082_02570: M15 family metallopeptidase [K07260; EC 3.4.17.14]
* G7082_11450: penicillin-binding protein [K03693]
* G7082_14190: penicillin-binding protein 2 [K00687]
* G7082_02765: penicillin-binding protein 2 [K12556]

Name of this pathway: Peptidoglycan biosynthesis - Vagococcus hydrophili
KEGG pathway vhy00550
Class: Metabolism > Glycan biosynthesis and metabolism
